One subsystem of EMBL GEMs Microbacterium chocolatum SIT 101, a genome-scale metabolic model of Microbacterium chocolatum SIT 101: 7 reactions and 9 genes.
The model file names no subsystems; reactions are grouped by the subsystem or pathway that their identifiers have in BiGG, VMH, KEGG or MetaCyc, so a group may be only a fragment of its pathway.

1. Alanine racemase, EC 5.1.1.1
   L-Alanine <=> D-Alanine  (cytosol)
   Genes: WP_053548546.1

2. L-alanine transaminase, EC 2.6.1.2
   2-Oxoglutarate + L-Alanine <=> L-Glutamate + Pyruvate  (cytosol)
   Genes: WP_064319361.1 or WP_064319405.1

3. Aspartate transaminase, EC 2.6.1.1
   2-Oxoglutarate + L-Aspartate <=> L-Glutamate + Oxaloacetate  (cytosol)
   Genes: WP_053547698.1 or WP_053548297.1 or WP_064319131.1 or WP_064319405.1

4. L-asparaginase, EC 3.5.1.38
   L-Asparagine + H2O => L-Aspartate + Ammonium  (cytosol)
   Genes: WP_064319335.1

5. L-aspartate oxidase, EC 1.4.3.2
   L-Aspartate + H2O + O2 => Hydrogen peroxide + Ammonium + Oxaloacetate  (cytosol)
   Genes: WP_053548924.1

6. L-aspartase, EC 4.3.1.1
   L-Aspartate => Fumarate + Ammonium  (cytosol)
   Genes: WP_053547583.1

7. L-asparaginase, EC 3.5.1.38
   L-Asparagine + H2O => L-Aspartate + Ammonium  (periplasm)
   Genes: WP_064319335.1

Genes: WP_053548546.1, WP_064319361.1, WP_064319405.1, WP_064319335.1, WP_053548924.1, WP_053547583.1, WP_053547698.1, WP_053548297.1, WP_064319131.1

Subsystem: Alanine and Aspartate Metabolism